MapMan bin: Protein homeostasis > proteolysis > serine-type peptidase activities > mitochondrion Clp-type protease complex
Species: Pisum sativum
Database: MapMan bin assignment (PLAZA 5.0)
Identifier: 19.4.2.8
Parent bin: Protein homeostasis > proteolysis > serine-type peptidase activities
Child terms with annotated genes: Protein homeostasis > proteolysis > serine-type peptidase activities > mitochondrion Clp-type protease complex > chaperone component ClpX (6)

Protein homeostasis > proteolysis > serine-type peptidase activities > mitochondrion Clp-type protease complex > chaperone component ClpX (6):
- Psat0s1467g0160
- Psat1g111720
- Psat3g033000
- Psat3g033160
- Psat5g077080
- Psat5g143880
